Protein modification > phosphorylation > TKL protein kinase superfamily > protein kinase (DUF26)
Populus trichocarpa, MapMan bin assignment (PLAZA 5.0)

Identifier: 18.4.1.17
Parent bin: Protein modification > phosphorylation > TKL protein kinase superfamily

Genes assigned to this bin (44):
- LOC112327256 (cysteine-rich receptor-like protein kinase 10)
- LOC7485557 (cysteine-rich receptor-like protein kinase 34)
- Potri.004G024800
- LOC112327363 (cysteine-rich receptor-like protein kinase 15)
- LOC18109602 (cysteine-rich receptor-like protein kinase 44)
- LOC18108790 (cysteine-rich receptor-like protein kinase 29)
- LOC7492389 (cysteine-rich receptor-like protein kinase 2)
- LOC7458562 (cysteine-rich receptor-like protein kinase 15)
- LOC18101101 (cysteine-rich receptor-like protein kinase 46)
- LOC7458565 (cysteine-rich receptor-like protein kinase 10)
- LOC18097422 (uncharacterized LOC18097422)
- LOC18102936 (cysteine-rich receptor-like protein kinase 29)
- LOC112323359 (cysteine-rich receptor-like protein kinase 25)
- LOC18097409 (cysteine-rich receptor-like protein kinase 10)
- Potri.004G025800
- Potri.011G029201
- LOC7496830 (cysteine-rich receptor-like protein kinase 42)
- LOC7475969 (cysteine-rich receptor-like protein kinase 44)
- Potri.004G024052
- Potri.011G029700
- LOC127903896 (cysteine-rich receptor-like protein kinase 44)
- Potri.011G029000
- LOC18097410 (cysteine-rich receptor-like protein kinase 10)
- LOC7458555 (cysteine-rich receptor-like protein kinase 10)
- LOC7485558 (cysteine-rich receptor-like protein kinase 44)
- LOC7496620 (cysteine-rich receptor-like protein kinase 42)
- LOC18110304 (cysteine-rich receptor-like protein kinase 10)
- LOC18107148 (cysteine-rich receptor-like protein kinase 10)
- LOC18107164 (cysteine-rich receptor-like protein kinase 10)
- LOC127905161 (cysteine-rich receptor-like protein kinase 44)
- LOC7458573 (cysteine-rich receptor-like protein kinase 10)
- LOC7463893 (cold-responsive protein kinase 1)
- LOC7495300 (cysteine-rich receptor-like protein kinase 25)
- Potri.011G030300
- LOC7458063 (cysteine-rich receptor-like protein kinase 1)
- Potri.004G026100
- LOC18107166 (cysteine-rich receptor-like protein kinase 44)
- Potri.004G024228
- LOC18102401 (cysteine-rich receptor-like protein kinase 2)
- LOC18106529 (cold-responsive protein kinase 1)
- Potri.004G024140
- LOC18107167 (cysteine-rich receptor-like protein kinase 26)
- LOC18102402 (cysteine-rich receptor-like protein kinase 3)
- LOC18097426 (cysteine-rich receptor-like protein kinase 44)
